Protein lipoylation via exogenous pathway in Dimorphilus gyrociliatus

Class: Protein modification. Proteins placed by automatic annotation (unreviewed entries).

Other members. Genes: DGYR_LOCUS287 (A0A7I8V4A1)
